One subsystem of EMBL GEMs Mycobacterium peregrinum CSUR P2098, a genome-scale metabolic model of Mycobacterium peregrinum CSUR P2098: 14 reactions and 19 genes.
The model file names no subsystems; reactions are grouped by the subsystem or pathway that their identifiers have in BiGG, VMH, KEGG or MetaCyc, so a group may be only a fragment of its pathway.

1. Aspartate kinase, EC 2.7.2.4
   L-Aspartate + ATP <=> 4-Phospho-L-aspartate + ADP  (cytosol)
   Genes: WP_055118303.1

2. Aspartate-semialdehyde dehydrogenase, EC 1.2.1.11
   L-Aspartate 4-semialdehyde + Nicotinamide adenine dinucleotide phosphate + Phosphate <=> 4-Phospho-L-aspartate + H+ + Nicotinamide adenine dinucleotide phosphate - reduced  (cytosol)
   Genes: WP_055118301.1

3. L-allo-threonine dehydrogenase, EC 1.1.1.381
   L-Allo-threonine + Nicotinamide adenine dinucleotide phosphate <=> L-2-Amino-3-oxobutanoate + H+ + Nicotinamide adenine dinucleotide phosphate - reduced  (cytosol)
   Genes: WP_044520156.1 or WP_055110476.1

4. Homoserine dehydrogenase (NADPH), EC 1.1.1.3
   L-Homoserine + Nicotinamide adenine dinucleotide phosphate <=> L-Aspartate 4-semialdehyde + H+ + Nicotinamide adenine dinucleotide phosphate - reduced  (cytosol)
   Genes: WP_055116190.1

5. Dihydrodipicolinate synthase
   L-Aspartate 4-semialdehyde + Pyruvate => 2,3-Dihydrodipicolinate + H+ + 2 H2O  (cytosol)
   Genes: WP_055112126.1 or WP_055113184.1

6. Dihydrodipicolinate reductase (NADPH), EC 1.3.1.26
   2,3-Dihydrodipicolinate + H+ + Nicotinamide adenine dinucleotide phosphate - reduced => Nicotinamide adenine dinucleotide phosphate + 2,3,4,5-Tetrahydrodipicolinate  (cytosol)
   Genes: WP_055111690.1 or WP_055113134.1

7. Tetrahydrodipicolinate succinylase, EC 2.3.1.117
   H2O + Succinyl-CoA + 2,3,4,5-Tetrahydrodipicolinate => Coenzyme A + N-Succinyl-2-L-amino-6-oxoheptanedioate  (cytosol)
   Genes: WP_055120537.1

8. Succinyldiaminopimelate transaminase, EC 2.6.1.17
   2-Oxoglutarate + N-Succinyl-LL-2,6-diaminoheptanedioate <=> L-Glutamate + N-Succinyl-2-L-amino-6-oxoheptanedioate  (cytosol)
   Genes: WP_055116508.1 or WP_055117614.1

9. Homoserine kinase, EC 2.7.1.39
   ATP + L-Homoserine => ADP + H+ + O-Phospho-L-homoserine  (cytosol)
   Genes: WP_055116185.1

10. Threonine synthase, EC 4.2.3.1
   H2O + O-Phospho-L-homoserine => Phosphate + L-Threonine  (cytosol)
   Genes: thrC

11. Succinyl-diaminopimelate desuccinylase, EC 3.5.1.18
   H2O + N-Succinyl-LL-2,6-diaminoheptanedioate => LL-2,6-Diaminoheptanedioate + Succinate  (cytosol)
   Genes: WP_055116488.1

12. Diaminopimelate epimerase, EC 5.1.1.7
   LL-2,6-Diaminoheptanedioate <=> Meso-2,6-Diaminoheptanedioate  (cytosol)
   Genes: WP_055119992.1

13. Diaminopimelate decarboxylase, EC 4.1.1.20
   Meso-2,6-Diaminoheptanedioate + H+ => CO2 + L-Lysine  (cytosol)
   Genes: WP_055116192.1 or WP_055118137.1

14. Lysine decarboxylase, EC 4.1.1.18
   H+ + L-Lysine => 1,5-Diaminopentane + CO2  (cytosol)
   Genes: WP_082449177.1

Genes: WP_055118301.1, WP_055118303.1, WP_044520156.1, WP_055110476.1, WP_055116192.1, WP_055118137.1, WP_055119992.1, WP_055111690.1, WP_055113134.1, WP_055112126.1, WP_055113184.1, WP_055116190.1, WP_055116185.1, WP_082449177.1, WP_055116488.1, WP_055116508.1, WP_055117614.1, WP_055120537.1, thrC

Subsystem: Threonine and Lysine Metabolism